Organism: Rufibacter tibetensis. Proteins placed by automatic annotation (unreviewed entries).

Member: dTDP-4-dehydrorhamnose 3,5-epimerase (EC 5.1.3.13). Genes: DC20_05550 (A0A0P0CVP0)
  dTDP-4-dehydro-6-deoxy-alpha-D-glucose = dTDP-4-dehydro-beta-L-rhamnose [RHEA:16969]
Member: dTDP-4-dehydrorhamnose reductase (EC 1.1.1.133). Genes: DC20_12830 (A0A0P0C896), DC20_01495 (A0A0P0CNV4)
  dTDP-beta-L-rhamnose + NADP(+) = dTDP-4-dehydro-beta-L-rhamnose + NADPH + H(+) [RHEA:21796]

Pathway: dTDP-L-rhamnose biosynthesis (carbohydrate biosynthesis) in Rufibacter tibetensis.
